Organism: Oryza sativa ssp. japonica
Source: MapMan bin assignment (PLAZA 5.0)

Genes assigned to this bin (2):
- LOC4328083 (DNA-directed RNA polymerase II subunit 4)
- LOC4330570 (DNA-directed RNA polymerase II subunit 4)

MapMan bin: RNA biosynthesis > DNA-dependent RNA polymerase (Pol) complexes > Pol I-V shared regulatory components > subunit 4
Identifier: 15.1.6.2
Parent bin: RNA biosynthesis > DNA-dependent RNA polymerase (Pol) complexes > Pol I-V shared regulatory components
